myo-inositol biosynthesis

Organism: Zea mays M162W
Source: MaizeGDB_E2P2_M162W E2P2 pathway table (computationally predicted pathway/genome database)

Identifier: PWY-2301
Pathway class: Cyclitol Biosynthesis
Evidence in the reference record: computational

Summary (from the reference record of this pathway):
Inositol is the generic name for 1,2,3,4,5,6-cyclohexanehexol. Epimerization of the six hydroxyl groups results in nine stereoisomers. myo-Inositol is the physiologically most common tereoisomer and is abundantly (but not universally) distributed throughout much of the biological system. myo-Inositol is an essential polyol in eukaryotes, where its phospholipid derivative phosphatidylinositol (PI) is an important constituent of phospholipid membranes. PI is also cleaved by phospholipase C to generate inositol phosphate (IP) and diacyglycerol, both of which are central cell signalling molecules. In prokaryotes inositol is not as widely spread as in eukaryotes. While it is commonly found in archaebacteria, where its derivatives serve an important role in osmotic protection at high temperatures [PMID 12220406], it is absent (or present in very low amounts) from most eubacteria, with the exception of the Actinomycetales group, which includes the streptomycetes, corynebacteria and mycobacteria. In these organisms a phosphorylated inositol is an intermediate in the synthesis of a major thiol called mycothiol [PMID 11544359]. Mycothiol is important in maintaining the redox balance in the cell, in protection from oxidative stress, and in cysteine storage. In addition, the corynebacteria and mycobacteria produce several cell wall lipoglycans from PI. In these compounds the lipid moieties which are attached to the PI act as anchors in the cell envelope. PI-containing molecules have been shown to be essential for growth of the fast-growing species Mycobacterium smegmatis, as mutants lacking PI synthase are not viable [PMID 10889206]. In most other eubacteria inositol compounds (small soluble molecules or lipids) are undetected or represent very minor components. Earlier work found that various strains of Escherichia coli, Salmonella enterica enterica serovar Typhimurium and Pseudomonas sp. did not contain any PI [PMID 4552305, 844323]. Later work discovered readily measurable amounts of PI and PI synthase in Pseudomonas syringae, Pantoea agglomerans, and Ice+ strains of Escherichia coli (these are strains that promote ice-nucleation) [PMID 1848220]. However, phosphatidylinositol in these Escherichia coli strains represents less than 0.01% of total phospholipid in the cells [PMID 1848220]. In all myo-inositol-producing organisms studied to date myo-inositol is produced via dephosphorylation of L-myo-inositol 1-phosphate, which is generated from glucose 6-phosphate in a rate-limiting step by L-myo-inositol 1-phosphate synthase (MIPS).

Steps:
1. D-glucopyranose 6-phosphate => 1D-myo-inositol 3-monophosphate (EC 5.5.1.4; MYO-INOSITOL-1-PHOSPHATE-SYNTHASE-RXN)
   enzyme: inositol-3-phosphate synthase, encoded by Zm00033ab009250, Zm00033ab029090, Zm00033ab085230, Zm00033ab085240, Zm00033ab211080, Zm00033ab236680, Zm00033ab293690, Zm00033ab400050, Zm00033ab400060, Zm00033ab424190, Zm00033ab440570
2. 1D-myo-inositol 3-monophosphate + H2O => myo-inositol + phosphate (EC 3.1.3.25; MYO-INOSITOL-1OR-4-MONOPHOSPHATASE-RXN)
   enzyme: inositol-phosphate phosphatase, encoded by Zm00033ab052130, Zm00033ab219800, Zm00033ab353460

Genes (14): Zm00033ab009250, Zm00033ab029090, Zm00033ab085230, Zm00033ab085240, Zm00033ab211080, Zm00033ab236680, Zm00033ab293690, Zm00033ab400050, Zm00033ab400060, Zm00033ab424190, Zm00033ab440570, Zm00033ab052130, Zm00033ab219800, Zm00033ab353460
